Carbohydrate-active enzymes of one genome, by CAZy family (locus or protein name [GenBank protein]).
Glycoside Hydrolases (GH) in 1 proteins

GH24
  Ac42p160 (5) [ADI96398.1]

This is Acinetobacter phage Ac42.